3-deoxy-D-manno-octulosonate biosynthesis in Chitinophaga tropicalis

Class: Carbohydrate biosynthesis. Proteins placed by automatic annotation (unreviewed entries).

Sub-pathway: 3-deoxy-D-manno-octulosonate from D-ribulose 5-phosphate
Step 2 of 3: 3-deoxy-8-phosphooctulonate synthase (EC 2.5.1.55). Genes: kdsA (GO493_17575, A0A7K1U7V3)
  D-arabinose 5-phosphate + phosphoenolpyruvate + H2O = 3-deoxy-alpha-D-manno-2-octulosonate-8-phosphate + phosphate [RHEA:14053]
